Organism: Arabidopsis thaliana
Source: MapMan bin assignment (PLAZA 5.0)

Genes assigned to this bin (1):
- AT1G02080 (transcription regulator)

MapMan bin: RNA processing > RNA surveillance > mRNA deadenylation-dependent decay > mRNA deadenylation > CCR4-NOT complex > scaffold component NOT1
Identifier: 16.4.2.1.2.3
Parent bin: RNA processing > RNA surveillance > mRNA deadenylation-dependent decay > mRNA deadenylation > CCR4-NOT complex
